# Protein biosynthesis > ribosome biogenesis > large ribosomal subunit (LSU) > LSU processome > 60S ribosomal subunit cytoplasmic maturation > ribosome assembly GTPase (LSG1)

Organism: Eragrostis curvula
Source: MapMan bin assignment (PLAZA 5.0)

Genes assigned to this bin (1):
- EJB05_00276

Identifier: 17.1.2.2.3.1
Parent bin: Protein biosynthesis > ribosome biogenesis > large ribosomal subunit (LSU) > LSU processome > 60S ribosomal subunit cytoplasmic maturation
